Protein lipoylation via exogenous pathway in Gadus morhua

Class: Protein modification. Proteins placed by automatic annotation (unreviewed entries).

Other members. Genes: lipt1 (A0A8C5CHH7)
